MapMan bin: Cell cycle organisation > germline development > embryogenesis > regulatory factor (GEX1)
Species: Calamus simplicifolius
Database: MapMan bin assignment (PLAZA 5.0)
Identifier: 13.7.4.1
Parent bin: Cell cycle organisation > germline development > embryogenesis

Genes assigned to this bin (1):
- CALSI_Maker00009202
